Path2Models BMID000000141562: Penicillin and cephalosporin biosynthesis
Organism: Burkholderia sp. (strain CCGE1003)
3 reactions and 5 genes.
The model assigns no subsystems; reactions are grouped by the KEGG pathway of their KEGG reaction, so a group may be only a fragment of its pathway. Arrows are two-way because the pipeline did not curate directions.

1. Penicillin hydrolase (MNXR60099_i), EC 3.5.2.6
   H2O + penicillin ⇌ penicilloic acid  (intracellular)
   Genes: BC1003_0186 or BC1003_4916 or BC1003_5870

2. R05230 (MNXR15969_i), EC 2.1.3.7
   deacetylcephalosporin C(1-) + carbamoyl phosphate(2-) ⇌ O-carbamoyl-deacetylcephalosporin C + phosphate  (intracellular)
   Genes: BC1003_2995

3. Acyl-CoA:isopenicillin N N-acyltransferase (MNXR60098_i), EC 2.3.1.164
   CoA + L-2-aminoadipate + penicillin ⇌ isopenicillin N(1-) + H2O + acyl-CoA  (intracellular)
   Genes: BC1003_5612

Genes: BC1003_0186, BC1003_4916, BC1003_5870, BC1003_2995, BC1003_5612